coumarin biosynthesis (via 2-coumarate)

Organism: Mimulus guttatus
Source: MguttatusCyc enzyme list, placed on PMN pathways by enzyme name (computationally predicted pathway/genome database)

Identifier: PWY-5176
Pathway class: Coumarins Biosynthesis
Linked pathways: trans-cinnamate -> phenylpropanoid biosynthesis, initial reactions
Evidence in the reference record: experimental
References: PMID 15579073, 16472213, 15579072, 4153528, 13917373, 16661155, 14458750, 13753452, 5921806, 16656000, 5836500, 16662108, 13673026

Summary (from the reference record of this pathway):
ARACYC The presence of this pathway in Arabidopsis has been inferred based on the observation of o- and p-coumarate in Arabidopsis metabolite profilies (Sumner, personal communication). METACYC General background: A widespread group of phenolics in plants termed coumarins constitute lactones of phenylpropanoids with a 2H-benzopyran-2-one nucleus. At least 1000 natural occurring coumarins, among them about 300 simple coumarins have been found in many families of higher plants with an especially high number of structural variations encountered in the Apiaceae. The biosynthesis of the simplest member described in this pathway, i.e. coumarin represents both the specific compound and serves as an eponym of the entire compound class. Coumarin belongs to the most common coumarins in plants. The numerous pharmacological and physiological effects of coumarin and its more complex derivatives such as the furanocoumarins and prenylated coumarins have drawn significant interest of researchers across different scientific areas. Coumarins are known to exhibit anti-inflammatory as well as antioxidant activities and often serve as model compounds for synthetic drugs [PMID 15579073] [PMID 16472213]. Moreover, extensive research into their pharmacological and therapeutic properties for many years has resulted in the acknowledgment of their therapeutic role in the treatment of cancer [PMID 15579072]. About the pathway: In contrast to most of the coumarins, which are biosynthesized through 4-coumaric acid and umbelliferone, the formation of coumarin occurs via 2-coumaric acid [PMID 4153528]. In general phenylalanine and trans-cinnamic acid are considered the precursor for the coumarin biosynthesis but Stoker [PMID 13917373] also reported the formation of coumarin from cis-cinnamic acid. Although free coumarin is found in small amounts in plants their β-glucoside(s) is the predominant accumulating compound. The corresponding glucosyltransferase has been partially purified from and characterized in Melilotus alba [PMID 16661155]. Interestingly, the formed trans-2-coumarate β-D-glucoside was not accepted as substrate for the subsequent β-glucosidase reaction. The enzyme only catalyzed the cis-isomer, i.e. coumarinic acid β-D-glucoside (also referred to as bound coumarin - [PMID 14458750]) forming coumarinate [PMID 13753452]. The way the isomerization occurs is not entirely resolved. While there is strong evidence that the trans-cis isomerization occurs spontaneously by means of UV-light [PMID 5921806] [PMID 16656000] the existence of a light-induced isomerase enzyme system has not been ruled out. Stoker [PMID 5836500] presented evidence for the involvement of an isomerase system in this process and found that plants kept in daylight or in the dark did not significantly differ with regard to the amount of coumarin. The last step of the pathway is the spontaneous lactonization of coumarinate forming coumarin. The typical 'hay' smell of coumarin is only found when plants are wounded. It has been established that the glucosylated coumarins accumulate in the vacuole while the β-glucosidase is located to the extraplasmatic space [PMID 16662108]. Hence, the physical contact of the enzyme and its substrate (coumarin glucosides) only occurs after the breakup of the cell and its organelles. Coumarin itself is not a dead end product but is rather readily further metabolized [PMID 13673026].

Reaction steps:
1. H+ + trans-cinnamate + dioxygen + NADPH => H2O + NADP+ + 2-coumarate (EC 1.14.13.14; TRANS-CINNAMATE-2-MONOOXYGENASE-RXN)
   no enzyme is linked to this step in the database
2. UDP-α-D-glucose + 2-coumarate => H+ + trans-β-D-glucosyl-2-hydroxycinnamate + UDP (EC 2.4.1.114; 2.4.1.114-RXN)
   enzyme: o-coumarate glucosyltransferase, encoded by Migut.B00372, Migut.B00373, Migut.H00135
3. trans-β-D-glucosyl-2-hydroxycinnamate => cis-β-D-glucosyl-2-hydroxycinnamate (EC 5.2.1; RXN-8035)
   no enzyme is linked to this step in the database
4. cis-β-D-glucosyl-2-hydroxycinnamate + H2O => coumarinate + D-glucopyranose (EC 3.2.1.21; RXN-8036)
   no enzyme is linked to this step in the database
5. H+ + coumarinate => coumarin + H2O (RXN-8037; spontaneous)

Genes (3): Migut.B00372, Migut.B00373, Migut.H00135
